L-alanine degradation via dehydrogenase pathway in Pseudonocardia sulfidoxydans NBRC 16205

Class: Amino-acid degradation. Proteins placed by automatic annotation (unreviewed entries).

Sub-pathway: NH(3) and pyruvate from L-alanine
Step 1 of 1: alanine dehydrogenase (EC 1.4.1.1). Genes: ald (PSU4_59630, A0A511DQE5)
  L-alanine + NAD(+) + H2O = pyruvate + NH4(+) + NADH + H(+) [RHEA:18405]
